One subsystem of EMBL GEMs Planktomarina temperata RCA23, a genome-scale metabolic model of Planktomarina temperata RCA23: 9 reactions and 7 genes.
The model file names no subsystems; reactions are grouped by the subsystem or pathway that their identifiers have in BiGG, VMH, KEGG or MetaCyc, so a group may be only a fragment of its pathway.

1. Arginase, EC 3.5.3.1
   L-Arginine + H2O -> Urea + L Ornithine  (cytosol)
   Genes: rocF [WP_044050580_1]

2. Ornithine carbamoyltransferase, EC 2.1.3.3
   Carbamoyl phosphate + L Ornithine <-> L-Citrulline + H+ + Phosphate  (cytosol)
   Genes: WP_044048650.1

3. Dihydroxy acid dehydratase  2 3 dihydroxy 3 methylpentanoate
   (R)-2,3-Dihydroxy-3-methylpentanoate -> H2O + R 2 Oxo 3 methylpentanoate  (cytosol)
   Genes: ilvD [WP_044048768_1]

4. Isoleucine dehydrogenase, EC 1.4.1.20, 1.4.1.9
   H2O + L-Isoleucine + Nicotinamide adenine dinucleotide <-> H+ + Nicotinamide adenine dinucleotide - reduced + Ammonium + R 2 Oxo 3 methylpentanoate  (cytosol)

5. Histidinol phosphate transaminase, EC 2.6.1.9
   L-Glutamate + 3-(Imidazol-4-yl)-2-oxopropyl phosphate -> 2-Oxoglutarate + H+ + L-Histidinol phosphate  (cytosol)
   Genes: WP_044050318.1

6. Phosphoribosyl AMP cyclohydrolase, EC 3.5.4.19
   H+ + H2O + 1-(5-Phosphoribosyl)-AMP -> 1-(5-Phosphoribosyl)-5-[(5-phosphoribosylamino)methylideneamino]imidazole-4-carboxamide  (cytosol)
   Genes: WP_044049842.1

7. Tryptophanase  L cysteine, EC 4.4.1.1, 4.4.1.28, 4.4.1.8
   L-Cysteine + H2O -> H+ + Hydrogen sulfide + Ammonium + Pyruvate  (cytosol)
   Genes: WP_044048553.1

8. L methionine R oxide reductase  trdrd
   Reduced thioredoxin + L methionine R oxide -> H2O + L-Methionine + Oxidized thioredoxin  (cytosol)
   Genes: msrB [WP_044049957_1]

9. L methionine R oxide  H2O2
   Hydrogen peroxide + L-Methionine -> H2O + L methionine R oxide  (cytosol)
   Genes: msrB [WP_044049957_1]

Genes: rocF, ilvD, WP_044050318.1, msrB, WP_044048650.1, WP_044049842.1, WP_044048553.1

Subsystem: Amino acids and related molecules